Organism: Panicum hallii
Source: MapMan bin assignment (PLAZA 5.0)

Genes assigned to this bin (1):
- Pahal.9G083900

MapMan bin: RNA processing > RNA 3'-end processing > mRNA polyadenylation > Cleavage Stimulatory Factor (CstF) complex > component CstF50
Identifier: 16.3.1.3.3
Parent bin: RNA processing > RNA 3'-end processing > mRNA polyadenylation > Cleavage Stimulatory Factor (CstF) complex
